# Carbohydrate metabolism > nucleotide sugar biosynthesis > UDP-N-acetylglucosamine biosynthesis > de novo biosynthesis > glutamine:fructose-6-phosphate amidotransferase

Organism: Punica granatum
Source: MapMan bin assignment (PLAZA 5.0)

Genes assigned to this bin (2):
- PGR031G3615
- PGR119G0062

Identifier: 3.13.9.1.1
Parent bin: Carbohydrate metabolism > nucleotide sugar biosynthesis > UDP-N-acetylglucosamine biosynthesis > de novo biosynthesis
